EMBL GEMs Pediococcus ethanolidurans DSM 22301: Cofactor and Prosthetic Group Biosynthesis
Organism: Pediococcus ethanolidurans DSM 22301
63 reactions and 44 genes.
The model file names no subsystems; reactions are grouped by the subsystem or pathway that their identifiers have in BiGG, VMH, KEGG or MetaCyc, so a group may be only a fragment of its pathway.

reaction | equation | compartment | EC | gene rule | PMID
ACPS1: Acyl-carrier protein synthase | Apoprotein + Coenzyme A -> Acyl carrier protein + H+ + Adenosine 3',5'-bisphosphate | cytosol | 2.7.8.7 | acpS | -
AMMQLT8: S-adenosylmethione:2-demthylmenaquinole methyltransferase (menaquinone 8) | 2-Demethylmenaquinol 8 + S-Adenosyl-L-methionine -> S-Adenosyl-L-homocysteine + H+ + Menaquinol 8 | cytosol | 2.1.1.163 | - | -
BTS3r: Biotin synthase | Dethiobiotin + 2 Sulfur <-> Biotin + Hydrogen sulfide | cytosol | 2.8.1.6 | - | -
DHFS: Dihydrofolate synthase | ATP + Dihydropteroate + L-Glutamate -> ADP + 7,8-Dihydrofolate + H+ + Phosphate | cytosol | 6.3.2.17 | WP_057806501.1 or WP_082623570.1 | -
DHFR: Dihydrofolate reductase | 7,8-Dihydrofolate + H+ + Nicotinamide adenine dinucleotide phosphate - reduced <-> Nicotinamide adenine dinucleotide phosphate + 5,6,7,8-Tetrahydrofolate | cytosol | 1.5.1.3 | WP_057805050.1 or WP_057806037.1 | -
GTHOr: Glutathione oxidoreductase | Oxidized glutathione + H+ + Nicotinamide adenine dinucleotide phosphate - reduced <-> 2 Reduced glutathione + Nicotinamide adenine dinucleotide phosphate | cytosol | 1.8.1.7 | WP_057805058.1 or WP_057806973.1 | -
GTPCI: GTP cyclohydrolase I | GTP + H2O -> 2-Amino-4-hydroxy-6-(erythro-1,2,3-trihydroxypropyl)dihydropteridine triphosphate + Formate + H+ | cytosol | 3.5.4.16 | WP_057806503.1 | -
DNTPPA: Dihydroneopterin triphosphate pyrophosphatase | 2-Amino-4-hydroxy-6-(erythro-1,2,3-trihydroxypropyl)dihydropteridine triphosphate + H2O -> Dihydroneopterin monophosphate + H+ + Diphosphate | cytosol | 3.6.1.67 | WP_057807950.1 or WP_057808048.1 or WP_082623521.1 | -
DNMPPA: Dihydroneopterin monophosphate dephosphorylase | Dihydroneopterin monophosphate + H2O -> Dihydroneopterin + Phosphate | cytosol | 3.6.1.- | WP_057804985.1 or WP_057808048.1 or WP_082623521.1 | -
GTPDPK: GTP diphosphokinase | ATP + GTP -> AMP + Guanosine 3'-diphosphate 5'-triphosphate + H+ | cytosol | 2.7.6.5 | yjbM or WP_057806121.1 | -
GDPTPDP: Guanosine 3'-diphosphate 5'-triphosphate 3'-diphosphatase | Guanosine 3'-diphosphate 5'-triphosphate + H2O -> GTP + Diphosphate | cytosol | 3.1.7.2 | - | -
HETZK: Hydroxyethylthiazole kinase | 4-Methyl-5-(2-hydroxyethyl)-thiazole + ATP -> 4-Methyl-5-(2-phosphoethyl)-thiazole + ADP + H+ | cytosol | 2.7.1.50 | - | -
TMPPP: Thiamine-phosphate diphosphorylase | 2-Methyl-4-amino-5-hydroxymethylpyrimidine diphosphate + 4-Methyl-5-(2-phosphoethyl)-thiazole + H+ -> Diphosphate + Thiamin monophosphate | cytosol | 2.5.1.3 | - | -
TMPK: Thiamine-phosphate kinase | ATP + Thiamin monophosphate -> ADP + Thiamine diphosphate | cytosol | 2.7.4.16 | thiI | -
HMPK1: Hydroxymethylpyrimidine kinase (ATP) | 4-Amino-5-hydroxymethyl-2-methylpyrimidine + ATP -> 4-Amino-2-methyl-5-phosphomethylpyrimidine + ADP + H+ | cytosol | 2.7.1.49 | WP_057805155.1 or WP_057807711.1 | -
PMPK: Phosphomethylpyrimidine kinase | 4-Amino-2-methyl-5-phosphomethylpyrimidine + ATP -> 2-Methyl-4-amino-5-hydroxymethylpyrimidine diphosphate + ADP | cytosol | 2.7.4.7 | WP_057807711.1 | -
2MAHMP: 2-Methyl-4-amino-5-hydroxymethylpyrimidine diphosphatase | 2-Methyl-4-amino-5-hydroxymethylpyrimidine diphosphate + H2O -> 4-Amino-2-methyl-5-phosphomethylpyrimidine + H+ + Phosphate | cytosol | - | WP_057805160.1 | -
ICHORS: Isochorismate synthase | Chorismate <-> Isochorismate | cytosol | 5.4.4.2 | - | -
NADDP: NAD diphosphatase | H2O + Nicotinamide adenine dinucleotide -> AMP + 2 H+ + NMN | cytosol | 3.6.1.9 | WP_057805385.1 | -
NMNAT: Nicotinamide-nucleotide adenylyltransferase | ATP + H+ + NMN -> Nicotinamide adenine dinucleotide + Diphosphate | cytosol | 2.7.7.18 | WP_057806442.1 | -
NADK: NAD kinase | ATP + Nicotinamide adenine dinucleotide -> ADP + H+ + Nicotinamide adenine dinucleotide phosphate | cytosol | 2.7.1.23 | WP_057806937.1 | -
NADPPPS: NADP phosphatase | H2O + Nicotinamide adenine dinucleotide phosphate -> Nicotinamide adenine dinucleotide + Phosphate | cytosol | 3.1.3.- | - | -
NADS1: NAD synthase (nh3) | ATP + Deamino-NAD+ + Ammonium -> AMP + H+ + Nicotinamide adenine dinucleotide + Diphosphate | cytosol | 6.3.1.5 | WP_057805693.1 | -
NNAM: Nicotinamidase | H2O + Nicotinamide -> Nicotinate + Ammonium | cytosol | 3.5.1.19 | WP_057805166.1 or WP_057807141.1 | -
PNTK: Pantothenate kinase | ATP + (R)-Pantothenate -> D-4'-Phosphopantothenate + ADP + H+ | cytosol | 2.7.1.33 | WP_057805093.1 | -
PPNCL2: Phosphopantothenate-cysteine ligase | D-4'-Phosphopantothenate + CTP + L-Cysteine -> N-((R)-4-Phosphopantothenoyl)-L-cysteine + CMP + H+ + Diphosphate | cytosol | 6.3.2.5 | WP_057806231.1 | -
PPCDC: Phosphopantothenoylcysteine decarboxylase | N-((R)-4-Phosphopantothenoyl)-L-cysteine + H+ -> CO2 + Pantetheine 4'-phosphate | cytosol | 4.1.1.36 | WP_057806231.1 | -
PTPATi: Pantetheine-phosphate adenylyltransferase | ATP + H+ + Pantetheine 4'-phosphate -> Dephospho-CoA + Diphosphate | cytosol | 2.7.7.3 | WP_057807931.1 | -
DPCOAK: Dephospho-CoA kinase | ATP + Dephospho-CoA -> ADP + Coenzyme A + H+ | cytosol | 2.7.1.24 | WP_074693898.1 | -
RBFK: Riboflavin kinase | ATP + Riboflavin -> ADP + FMN + H+ | cytosol | 2.7.1.26 | WP_057806143.1 | -
FMNAT: FMN adenylyltransferase | ATP + FMN + H+ -> Flavin adenine dinucleotide oxidized + Diphosphate | cytosol | 2.7.7.2 | WP_057806143.1 | -
FMNRx: FMN reductase | FMN + H+ + Nicotinamide adenine dinucleotide - reduced -> Reduced FMN + Nicotinamide adenine dinucleotide | cytosol | 1.5.1.42 | AB3219_RS10715 or WP_057805497.1 | -
FMNRx2: FMN reductase | FMN + H+ + Nicotinamide adenine dinucleotide phosphate - reduced -> Reduced FMN + Nicotinamide adenine dinucleotide phosphate | cytosol | 1.5.1.39 | AB3219_RS10715 | -
SUCBZS: O-succinylbenzoate-CoA synthase | 2-Succinyl-6-hydroxy-2,4-cyclohexadiene-1-carboxylate -> H2O + O-Succinylbenzoate | cytosol | 4.2.1.113 | WP_057805479.1 | -
SUCBZL: O-succinylbenzoate-CoA ligase | ATP + Coenzyme A + O-Succinylbenzoate -> AMP + Diphosphate + O-Succinylbenzoyl-CoA | cytosol | 6.2.1.26 | - | -
NPHS: Naphthoate synthase | O-Succinylbenzoyl-CoA -> Coenzyme A + 1,4-Dihydroxy-2-naphthoate | cytosol | 4.1.3.36 | - | -
DHNAOT: 1,4-dihydroxy-2-naphthoate octaprenyltransferase | 1,4-Dihydroxy-2-naphthoate + All-trans-Octaprenyl diphosphate -> 2-Demethylmenaquinone 8 + CO2 + H+ + Diphosphate | cytosol | - | - | -
5DOAN: 5'-deoxyadenosine nuclosidase | 5'-Deoxyadenosine + H2O -> 5'-deoxyribose + Adenine | cytosol | - | WP_057806885.1 | -
ALATA_D2: D-alanine transaminase | D-Alanine + Pyridoxal 5'-phosphate -> Pyridoxamine 5'-phosphate + Pyruvate | cytosol | - | WP_057807263.1 | -
HYPOE: Hypothetical enyme | H2O + Pyridoxamine 5'-phosphate -> Phosphate + Pyridoxamine | cytosol | 3.1.3.74 | AB3219_RS07440 | -
PYDAMK: Pyridoxamine kinase | ATP + Pyridoxamine -> ADP + H+ + Pyridoxamine 5'-phosphate | cytosol | 2.7.1.35 | WP_057805155.1 | -
PYAM5PO: Pyridoxamine 5'-phosphate oxidase | H2O + O2 + Pyridoxamine 5'-phosphate -> Hydrogen peroxide + Ammonium + Pyridoxal 5'-phosphate | cytosol | 1.4.3.5 | - | -
ALATA_L2: Alanine transaminase | L-Alanine + Pyridoxal 5'-phosphate -> Pyridoxamine 5'-phosphate + Pyruvate | cytosol | - | WP_057807263.1 | -
DXPS: 1-deoxy-D-xylulose 5-phosphate synthase | Glyceraldehyde 3-phosphate + H+ + Pyruvate -> CO2 + 1-deoxy-D-xylulose 5-phosphate | cytosol | 2.2.1.7 | - | -
DXPRIi: 1-deoxy-D-xylulose reductoisomerase | 1-deoxy-D-xylulose 5-phosphate + H+ + Nicotinamide adenine dinucleotide phosphate - reduced -> 2-C-methyl-D-erythritol 4-phosphate + Nicotinamide adenine dinucleotide phosphate | cytosol | 1.1.1.267 | - | -
MEPCT: 2-C-methyl-D-erythritol 4-phosphate cytidylyltransferase | 2-C-methyl-D-erythritol 4-phosphate + CTP + H+ -> 4-(cytidine 5'-diphospho)-2-C-methyl-D-erythritol + Diphosphate | cytosol | 2.7.7.60 | WP_057806491.1 | -
CDPMEK: 4-(cytidine 5'-diphospho)-2-C-methyl-D-erythritol kinase | 4-(cytidine 5'-diphospho)-2-C-methyl-D-erythritol + ATP -> 2-phospho-4-(cytidine 5'-diphospho)-2-C-methyl-D-erythritol + ADP + H+ | cytosol | 2.7.1.148 | WP_057807009.1 | -
MECDPS: 2-C-methyl-D-erythritol 2,4-cyclodiphosphate synthase | 2-phospho-4-(cytidine 5'-diphospho)-2-C-methyl-D-erythritol -> 2-C-methyl-D-erythritol 2,4-cyclodiphosphate + CMP | cytosol | 4.6.1.12 | - | -
MECDPDH2: 2C-methyl-D-erythritol 2,4 cyclodiphosphate dehydratase | 2-C-methyl-D-erythritol 2,4-cyclodiphosphate + Nicotinamide adenine dinucleotide - reduced -> 1-hydroxy-2-methyl-2-(E)-butenyl 4-diphosphate + H2O + Nicotinamide adenine dinucleotide | cytosol | - | - | -
DMPPS: 1-hydroxy-2-methyl-2-(E)-butenyl 4-diphosphate reductase (dmpp) | H+ + 1-hydroxy-2-methyl-2-(E)-butenyl 4-diphosphate + Nicotinamide adenine dinucleotide - reduced -> Dimethylallyl diphosphate + H2O + Nicotinamide adenine dinucleotide | cytosol | 1.17.1.2 | rpsA | -
DMATT: Dimethylallyltranstransferase | Dimethylallyl diphosphate + Isopentenyl diphosphate -> Geranyl diphosphate + Diphosphate | cytosol | 2.5.1.1 | WP_057806245.1 | -
GRTT: Geranyltranstransferase | Geranyl diphosphate + Isopentenyl diphosphate -> Farnesyl diphosphate + Diphosphate | cytosol | 2.5.1.10 | WP_057806245.1 | -
OCTDPS: Octaprenyl pyrophosphate synthase | Farnesyl diphosphate + 5 Isopentenyl diphosphate -> All-trans-Octaprenyl diphosphate + 5 Diphosphate | cytosol | 2.5.1.90 | - | -
IPDDI: Isopentenyl-diphosphate D-isomerase | Isopentenyl diphosphate <-> Dimethylallyl diphosphate | cytosol | 5.3.3.2 | WP_057805669.1 | -
IPDPS: 1-hydroxy-2-methyl-2-(E)-butenyl 4-diphosphate reductase (ipdp) | H+ + 1-hydroxy-2-methyl-2-(E)-butenyl 4-diphosphate + Nicotinamide adenine dinucleotide - reduced -> H2O + Isopentenyl diphosphate + Nicotinamide adenine dinucleotide | cytosol | 1.17.1.2 | rpsA | -
PYDXPP: Pyridoxal 5-phosphate phosphatase | H2O + Pyridoxal 5'-phosphate -> Phosphate + Pyridoxal | cytosol | 3.1.3.74 | WP_057805160.1 or WP_057805969.1 or AB3219_RS08870 or WP_057806361.1 or AB3219_RS07440 | -
PYDXK: Pyridoxal kinase | ATP + Pyridoxal -> ADP + H+ + Pyridoxal 5'-phosphate | cytosol | 2.7.1.35 | WP_057805155.1 | -
BTS5: Biotin synthase | [2Fe-2S] iron-sulfur cluster + S-Adenosyl-L-methionine + Dethiobiotin -> [2Fe-1S] desulfurated iron-sulfur cluster + Biotin + 5'-Deoxyadenosine + H+ + L-Methionine | cytosol | - | - | -
I2FE2SR: ISC [2Fe-2S] regeneration | [2Fe-1S] desulfurated iron-sulfur cluster + IscS with bound sulfur + IscU scaffold protein -> 4 H+ + IscS sulfur acceptor protein + IscU with bound [2Fe-2S] cluster | cytosol | - | - | -
ICYSDS: ISC Cysteine desulfuration | L-Cysteine + IscS sulfur acceptor protein -> L-Alanine + IscS with bound sulfur | cytosol | - | WP_057806883.1 | -
I2FE2ST: ISC [2Fe-2S] Transfer | 4 H+ + IscU with bound [2Fe-2S] cluster -> [2Fe-2S] iron-sulfur cluster + IscU scaffold protein | cytosol | - | - | -
PDXPP: Pyridoxine 5-phosphate phosphatase | H2O + Pyridoxine 5'-phosphate -> Phosphate + Pyridoxine | cytosol | 3.1.3.74 | AB3219_RS08870 or AB3219_RS07440 | -
PYDXNK: Pyridoxine kinase | ATP + Pyridoxine -> ADP + H+ + Pyridoxine 5'-phosphate | cytosol | 2.7.1.35 | WP_057805155.1 | -